Organism: Martelella mediterranea DSM 17316 MACL11, genome GCF_002043005.1 (Alphaproteobacteria); 11 of 18 orthologous groups of one pathway present.

- GlpA, Glycerol-3-phosphate dehydrogenase (COG0578; EC 1.1.5.3): Mame_RS03405 (WP_018065739.1, 500 aa), Mame_RS03455 (WP_033410486.1, 556 aa), Mame_RS05480 (WP_018066131.1, 500 aa), Mame_RS08035 (WP_018067224.1, 581 aa), Mame_RS16305 (WP_018064242.1, 501 aa), Mame_RS22585 (WP_018067733.1, 562 aa)
- GpsA, Glycerol-3-phosphate dehydrogenase (COG0240; EC 1.1.1.94): Mame_RS10035 (WP_018062799.1, 326 aa)
- DAK1, Dihydroxyacetone kinase (COG2376; EC 2.7.1.29;EC 2.7.1.121): Mame_RS10600 (WP_018062687.1, 687 aa), Mame_RS10605 (WP_235726769.1, 220 aa), Mame_RS10610 (WP_033409288.1, 582 aa), Mame_RS16510 (WP_018064281.1, 586 aa)
- LldD, Isopentenyl-diphosphate delta-isomerase (COG1304; EC 5.3.3.2): Mame_RS05585 (WP_026173696.1, 382 aa), Mame_RS07825 (WP_018067367.1, 396 aa)
- Dxr, 1-deoxy-D-xylulose 5-phosphate reductoisomerase (COG0743; EC 1.1.1.267): Mame_RS05200 (WP_018064806.1, 387 aa)
- IspA, Geranylgeranyl pyrophosphate synthase (COG0142; EC 2.5.1.10): Mame_RS04425 (WP_018067466.1, 302 aa), Mame_RS10875 (WP_085986537.1, 346 aa)
- IspD, 2-C-methyl-D-erythritol 4-phosphate cytidylyltransferase (COG1211; EC 2.7.7.60): Mame_RS14790 (WP_026173218.1, 403 aa)
- IspE, 4-diphosphocytidyl-2-C-methyl-D-erythritol 2-phosphate synthase (COG1947; EC 2.7.1.148): Mame_RS10865 (WP_018062635.1, 301 aa)
- IspF, 2-C-methyl-D-erythritol 2,4-cyclodiphosphate synthase (COG0245; EC 4.6.1.12): Mame_RS14790 (WP_026173218.1, 403 aa)
- IspG, 4-hydroxy-3-methylbut-2-enyl diphosphate synthase IspG/GcpE (COG0821; EC 1.17.7.1;EC 1.17.7.3): Mame_RS03495 (WP_026173974.1, 418 aa)
- IspH, 4-Hydroxy-3-methylbut-2-enyl diphosphate reductase IspH (COG0761; EC 1.17.7.4): Mame_RS16955 (WP_018066516.1, 331 aa)
Not found in this genome: GldA (COG0371), PksG (COG3425), HMG1 (COG1257), ERG12 (COG1577), ERG8 (COG3890), MVD1 (COG3407), Idi (COG1443)

Pathway or system: Isoprenoid biosynthesis.
